# ErbB signaling pathway - Sorex fumeus (smoky shrew)
KEGG pathway sfum04012
Organism: Sorex fumeus (smoky shrew) (Eukaryotes > Animals > Mammals > Eulipotyphla)
Projected from a reference pathway through KEGG orthologs, so not all of it need apply to this organism.
Class: Environmental Information Processing > Signal transduction

[Interactions and regulation (reference wiring, genes placed by orthology)]
  EGF activates EGFR.
  EGFR activates PLCG1/PLCG2, STAT5B/130035201 [STAT5A], CRKL/CRK and SHC1 group (SHC1, SHC2, SHC3, SHC4) by phosphorylation.
  EGFR activates SRC and GRB2.
  PLCG1/PLCG2 is linked to CAMK2B group (CAMK2B, CAMK2G, CAMK2D, CAMK2A) via D-myo-Inositol 1,4,5-trisphosphate.
  PLCG1/PLCG2 is linked to PRKCA/PRKCB/PRKCG via Diacylglycerol.
  SRC activates PTK2 by phosphorylation.
  CRKL/CRK activates ABL1/ABL2.
  SHC1 group activates GRB2.
  GRB2 activates SOS1/SOS2.
  SOS1/SOS2 activates HRAS/KRAS/NRAS.
  HRAS/KRAS/NRAS activates BRAF/RAF1/ARAF.
  BRAF/RAF1/ARAF activates MAP2K1/MAP2K2 by phosphorylation.
  MAP2K1/MAP2K2 activates MAPK1/MAPK3 by phosphorylation.
  MAPK1/MAPK3 activates MYC and ELK1 by phosphorylation.
  GRB2 activates GAB1.
  GAB1 activates PIK3CA group (PIK3CA, PIK3CD, PIK3CB, PIK3R1, PIK3R2, PIK3R3).
  PIK3CA group is linked to AKT3/AKT1/AKT2 via Phosphatidylinositol-3,4,5-trisphosphate.
  AKT3/AKT1/AKT2 activates MTOR by phosphorylation.
  AKT3/AKT1/AKT2 inhibits BAD, GSK3B, CDKN1B and CDKN1A by phosphorylation.
  MTOR activates RPS6KB1/RPS6KB2 by phosphorylation.
  MTOR inhibits EIF4EBP1 by phosphorylation.
  EGFR activates PLCG1/PLCG2, CBL/CBLB, STAT5B/130035201 [STAT5A] and CRKL/CRK by phosphorylation.
  EGFR activates SRC and GRB2.
  EGFR acts indirectly on NCK1.
  NCK1 activates PAK1 group (PAK1, PAK2, PAK3, PAK4, PAK5, PAK6).
  PAK1 group acts indirectly on MAP2K4/MAP2K7.
  MAP2K4/MAP2K7 activates MAPK10 group (MAPK10, MAPK9, TMPRSS12, MAPK8) by phosphorylation.
  MAPK10 group activates JUN and ELK1 by phosphorylation.
  TGFA activates EGFR.
  AREG activates EGFR.
  HBEGF activates EGFR and ERBB4.
  ERBB4 activates SHC1 group by phosphorylation.
  ERBB4 activates GRB2 and PIK3CA group.
  ERBB4 activates STAT5B/130035201 [STAT5A] by phosphorylation.
  EREG activates EGFR and ERBB4.
  ERBB2 activates SHC1 group by phosphorylation.
  ERBB2 activates GRB2.
  NRG2 activates ERBB3 and ERBB4.
  ERBB3 activates PIK3CA group.
  The complex of ERBB3 + ERBB2 activates SHC1 group by phosphorylation.
  The complex of ERBB3 + ERBB2 activates GRB2.
  NRG3 activates ERBB4.
  NRG4 activates ERBB4.
  The complex of ERBB4 + ERBB2 activates SHC1 group by phosphorylation.
  The complex of ERBB4 + ERBB2 activates GRB2 and PIK3CA group.

[Genes]
  PIK3CA (130020125): (RefSeq) phosphatidylinositol 4,5-bisphosphate 3-kinase catalytic subunit alpha isoform [K00922; EC 2.7.1.153]
  PIK3CD (130020360): (RefSeq) phosphatidylinositol 4,5-bisphosphate 3-kinase catalytic subunit delta isoform isoform X1 [K00922; EC 2.7.1.153]
  PIK3CB (130030750): (RefSeq) phosphatidylinositol 4,5-bisphosphate 3-kinase catalytic subunit beta isoform [K00922; EC 2.7.1.153]
  PLCG1 (130030466): (RefSeq) 1-phosphatidylinositol 4,5-bisphosphate phosphodiesterase gamma-1 isoform X1 [K01116; EC 3.1.4.11]
  BAD (130039811): Bcl-2-antagonist of cell death [K02158]
  PIK3R1 (130021713): (RefSeq) phosphatidylinositol 3-kinase regulatory subunit alpha isoform X1 [K02649]
  PIK3R2 (130028969): (RefSeq) phosphatidylinositol 3-kinase regulatory subunit beta [K02649]
  PIK3R3 (130039072): (RefSeq) phosphatidylinositol 3-kinase regulatory subunit gamma [K02649]
  PRKCA (130035553): (RefSeq) protein kinase C alpha type [K02677; EC 2.7.11.13]
  HRAS (130039909): GTPase HRas isoform X1 [K02833]
  GSK3B (130018567): (RefSeq) glycogen synthase kinase-3 beta isoform X1 [K03083; EC 2.7.11.26]
  SOS1 (130038759): son of sevenless homolog 1 isoform X1 [K03099]
  SOS2 (130041980): son of sevenless homolog 2 isoform X1 [K03099]
  EGF (130025976): epidermal growth factor [K04357]
  EGFR (130045209): (RefSeq) epidermal growth factor receptor isoform X1 [K04361; EC 2.7.10.1]
  GRB2 (130045178): growth factor receptor-bound protein 2 [K04364]
  BRAF (130032457): serine/threonine-protein kinase B-raf isoform X1 [K04365; EC 2.7.11.1]
  RAF1 (130037521): RAF proto-oncogene serine/threonine-protein kinase isoform X1 [K04366; EC 2.7.11.1]
  MAP2K1 (130035238): dual specificity mitogen-activated protein kinase kinase 1 isoform X1 [K04368; EC 2.7.12.2]
  MAP2K2 (130028914): (RefSeq) dual specificity mitogen-activated protein kinase kinase 2 [K04369; EC 2.7.12.2]
  MAPK1 (130029757): mitogen-activated protein kinase 1 [K04371; EC 2.7.11.24]
  MAPK3 (130045948): mitogen-activated protein kinase 3 isoform X1 [K04371; EC 2.7.11.24]
  ELK1 (130036741): ETS domain-containing protein Elk-1 [K04375]
  MYC (130021243): Myc proto-oncogene protein [K04377]
  PAK1 (130045254): (RefSeq) serine/threonine-protein kinase PAK 1 [K04409; EC 2.7.11.1]
  PAK2 (130030184): (RefSeq) serine\/threonine-protein kinase PAK 2 [K04410; EC 2.7.11.1]
  MAP2K4 (130027171): (RefSeq) dual specificity mitogen-activated protein kinase kinase 4 isoform X1 [K04430; EC 2.7.12.2]
  MAP2K7 (130022419): (RefSeq) dual specificity mitogen-activated protein kinase kinase 7 isoform X1 [K04431; EC 2.7.12.2]
  CRKL (130029614): C-crk adapter molecule crk [K04438]
  CRK (130035432): C-crk adapter molecule crk [K04438]
  MAPK10 (130020584): (RefSeq) mitogen-activated protein kinase 10 isoform X1 [K04440; EC 2.7.11.24]
  MAPK9 (130024883): (RefSeq) mitogen-activated protein kinase 9 isoform X1 [K04440; EC 2.7.11.24]
  TMPRSS12 (130029124): (RefSeq) LOW QUALITY PROTEIN: transmembrane protease serine 12 [K04440; EC 2.7.11.24]
  MAPK8 (130038554): (RefSeq) mitogen-activated protein kinase 8 isoform X1 [K04440; EC 2.7.11.24]
  JUN (130031088): transcription factor AP-1 [K04448]
  AKT3 (130016552): (RefSeq) RAC-gamma serine\/threonine-protein kinase isoform X1 [K04456; EC 2.7.11.1]
  AKT1 (130023234): (RefSeq) RAC-alpha serine\/threonine-protein kinase [K04456; EC 2.7.11.1]
  AKT2 (130043398): (RefSeq) RAC-beta serine\/threonine-protein kinase [K04456; EC 2.7.11.1]
  CAMK2B (130022684): (RefSeq) calcium\/calmodulin-dependent protein kinase type II subunit beta isoform X1 [K04515; EC 2.7.11.17]
  CAMK2G (130022697): (RefSeq) calcium\/calmodulin-dependent protein kinase type II subunit gamma isoform X1 [K04515; EC 2.7.11.17]
  CAMK2D (130025960): (RefSeq) calcium\/calmodulin-dependent protein kinase type II subunit delta isoform X1 [K04515; EC 2.7.11.17]
  CAMK2A (130032947): (RefSeq) calcium\/calmodulin-dependent protein kinase type II subunit alpha isoform X1 [K04515; EC 2.7.11.17]
  RPS6KB1 (130035110): (RefSeq) ribosomal protein S6 kinase beta-1 isoform X1 [K04688; EC 2.7.11.1]
  RPS6KB2 (130040054): (RefSeq) ribosomal protein S6 kinase beta-2 isoform X1 [K04688; EC 2.7.11.1]
  CBL (130016932): (RefSeq) E3 ubiquitin-protein ligase CBL isoform X1 [K04707; EC 2.3.2.27]
  ERBB2 (130035985): (RefSeq) receptor tyrosine-protein kinase erbB-2 [K05083; EC 2.7.10.1]
  ERBB3 (130029284): (RefSeq) receptor tyrosine-protein kinase erbB-3 [K05084; EC 2.7.10.1]
  ERBB4 (130020969): (RefSeq) receptor tyrosine-protein kinase erbB-4 isoform X1 [K05085; EC 2.7.10.1]
  NRG2 (130033114): neuregulin 2 [K05456]
  NRG3 (130029566): neuregulin 3 [K05457]
  NRG4 (130036824): neuregulin 4 [K05458]
  SRC (130030056): (RefSeq) proto-oncogene tyrosine-protein kinase Src isoform X1 [K05704; EC 2.7.10.2]
  PTK2 (130020311): (RefSeq) focal adhesion kinase 1 isoform X1 [K05725; EC 2.7.10.2]
  PAK3 (130034272): (RefSeq) serine\/threonine-protein kinase PAK 3 isoform X1 [K05733; EC 2.7.11.1]
  PAK4 (130043539): (RefSeq) serine\/threonine-protein kinase PAK 4 isoform X1 [K05734; EC 2.7.11.1]
  PAK6 (130041436): (RefSeq) serine\/threonine-protein kinase PAK 6 [K05735; EC 2.7.11.1]
  PAK5 (130030372): (RefSeq) serine\/threonine-protein kinase PAK 5 [K05736; EC 2.7.11.1]
  PLCG2 (130043787): (RefSeq) LOW QUALITY PROTEIN: 1-phosphatidylinositol 4,5-bisphosphate phosphodiesterase gamma-2 [K05859; EC 3.1.4.11]
  SHC1 (130031711): SHC-transforming protein 1 isoform X1 [K06279]
  ABL1 (130018061): (RefSeq) tyrosine-protein kinase ABL1 isoform X1 [K06619; EC 2.7.10.2]
  CDKN1B (130026343): cyclin-dependent kinase inhibitor 1B [K06624]
  CDKN1A (130044692): cyclin-dependent kinase inhibitor 1A [K06625]
  MTOR (130020247): (RefSeq) serine/threonine-protein kinase mTOR [K07203; EC 2.7.11.1]
  EIF4EBP1 (130026176): eukaryotic translation initiation factor 4E binding protein 1 [K07205]
  NCK1 (130030179): NCK adaptor protein 1 [K07365]
  KRAS (130042439): GTPase KRas isoform X1 [K07827]
  NRAS (130015763): GTPase NRas [K07828]
  HBEGF (130032798): heparin-binding EGF-like growth factor [K08523]
  TGFA (130035079): transforming growth factor, alpha [K08774]
  ARAF (130036768): serine/threonine-protein kinase A-Raf [K08845; EC 2.7.11.1]
  ABL2 (130016618): (RefSeq) tyrosine-protein kinase ABL2 [K08887; EC 2.7.10.2]
  GAB1 (130028338): GRB2-associated-binding protein 1 [K09593]
  AREG (130020796): amphiregulin [K09782]
  EREG (130020568): epiregulin [K09784]
  130035201: signal transducer and activator of transcription 5A [K11223]
  STAT5B (130035382): signal transducer and activator of transcription 5B [K11224]
  SHC2 (130022114): SHC-transforming protein 2 [K17447]
  SHC3 (130035187): SHC-transforming protein 3 [K17448]
  SHC4 (130043108): SHC-transforming protein 4 [K17449]
  PRKCB (130045897): (RefSeq) protein kinase C beta type isoform X1 [K19662; EC 2.7.11.13]
  PRKCG (130043464): (RefSeq) protein kinase C gamma type [K19663; EC 2.7.11.13]
  CBLB (130018612): (RefSeq) E3 ubiquitin-protein ligase CBL-B [K22517; EC 2.3.2.27]
